diphthamide biosynthesis II (eukaryotes) in Ectocarpus subulatus
Subsystem of phaeogem Ectocarpus subulatus, a genome-scale metabolic model of Ectocarpus subulatus. It holds 4 reactions and 17 genes.

1. RXN-11371
   S-adenosyl-L-methionine + an L-histidine-[translation elongation factor 2] → a 2-[(3S)-3-amino-3-carboxypropyl]-L-histidine-[translation elongation factor 2] + S-methyl-5'-thioadenosine + H+  (cytosol)
   Genes: (EsuBft1282_2) or (EsuBft316_9) or (EsuBft128_8) or (EsuBft662_5) or (EsuBft97_14) or (EsuBft36_2 and EsuBft2390_3 and EsuBft5123_2 and EsuBft678_6 and EsuBft2647_5 and EsuBft4445_2 and EsuBft4118_3)

2. RXN-15775
   4 S-adenosyl-L-methionine + a 2-[(3S)-3-amino-3-carboxypropyl]-L-histidine-[translation elongation factor 2] → a diphthine methyl ester-[translation elongation factor 2] + 4 S-adenosyl-L-homocysteine + 3 H+  (cytosol)
   Genes: EsuBft249_16

3. RXN-15776
   a diphthine methyl ester-[translation elongation factor 2] + H2O → a diphthine-[translation elongation factor 2] + methanol + H+  (cytosol)
   Genes: (EsuBft265_10 and EsuBft265_11) or (EsuBft356_3) or (EsuBft265_10) or (EsuBft265_11)

4. diphthamide synthase (DIPHTINE--AMMONIA-LIGASE-RXN)
   a diphthine-[translation elongation factor 2] + ammonium + ATP → H+ + a diphthamide-[translation elongation factor 2] + AMP + diphosphate  (cytosol)
   Genes: EsuBft306_6